L-threonine biosynthesis in Colletotrichum salicis

Class: Amino-acid biosynthesis. Proteins placed by automatic annotation (unreviewed entries).

Sub-pathway: L-threonine from L-aspartate
Step 2 of 5: aspartate-semialdehyde dehydrogenase (EC 1.2.1.11). Genes: CSAL01_04527 (A0A135UEY9)
  L-aspartate 4-semialdehyde + phosphate + NADP(+) = 4-phospho-L-aspartate + NADPH + H(+) [RHEA:24284]
Step 3 of 5: homoserine dehydrogenase (EC 1.1.1.3). Genes: CSAL01_12456 (A0A135UJ06)
  L-homoserine + NADP(+) = L-aspartate 4-semialdehyde + NADPH + H(+) [RHEA:15761]
Step 4 of 5: homoserine kinase (EC 2.7.1.39). Genes: CSAL01_10670 (A0A135USG6)
  L-homoserine + ATP = O-phospho-L-homoserine + ADP + H(+) [RHEA:13985]
Step 5 of 5: threonine synthase (EC 4.2.3.1). Genes: CSAL01_10619 (A0A135UCM7)
  O-phospho-L-homoserine + H2O = L-threonine + phosphate [RHEA:10840]
